# External stimuli response > pathogen

Organism: Olea europaea
Source: MapMan bin assignment (PLAZA 5.0)

External stimuli response > pathogen > pattern-triggered immunity (PTI) network (29):
Oeu000813.1, Oeu001865.1, Oeu006125.1, Oeu010973.1, Oeu011337.1, Oeu011416.1, Oeu013946.1, Oeu016978.1, Oeu019945.2, Oeu020820.1, Oeu025153.1, Oeu026197.1, Oeu027229.1, Oeu029670.3, Oeu033841.1, Oeu036558.1, Oeu036735.1, Oeu037189.1, Oeu037195.1, Oeu041263.1, Oeu044476.2, Oeu047268.1, Oeu047377.1, Oeu048242.1, Oeu053905.1,
Oeu057397.3, Oeu058498.1, Oeu064114.1, Oeu064374.1

External stimuli response > pathogen > effector-triggered immunity (ETI) network (33):
- Oeu000409.1
- Oeu001179.1
- Oeu002753.1
- Oeu003172.1
- Oeu005312.1
- Oeu007414.1
- Oeu007631.2
- Oeu007632.1
- Oeu008233.1
- Oeu009568.1
- Oeu009713.1
- Oeu020350.1
- Oeu021736.1
- Oeu023100.1
- Oeu025026.1
- Oeu029382.1
- Oeu030351.1
- Oeu030565.1
- Oeu030566.1
- Oeu030619.1
- Oeu031828.1
- Oeu033639.1
- Oeu036220.1
- Oeu036793.1
- Oeu036817.1
- Oeu037768.2
- Oeu040021.1
- Oeu042417.2
- Oeu042915.1
- Oeu045354.1
- Oeu049726.1
- Oeu052098.1
- Oeu062613.1

External stimuli response > pathogen > defense mechanisms (40):
- Oeu000993.1
- Oeu003466.1
- Oeu005055.1
- Oeu006786.1
- Oeu008773.1
- Oeu011571.1
- Oeu016341.1
- Oeu016345.1
- Oeu016346.1
- Oeu017517.1
- Oeu018556.1
- Oeu022973.2
- Oeu023750.1
- Oeu028118.1
- Oeu029218.1
- Oeu029509.1
- Oeu032480.1
- Oeu034802.1
- Oeu035489.1
- Oeu039099.1
- Oeu041584.1
- Oeu042050.1
- Oeu042133.1
- Oeu042138.1
- Oeu043694.1
- Oeu045072.2
- Oeu050023.1
- Oeu053079.1
- Oeu053697.1
- Oeu057583.1
- Oeu057643.2
- Oeu058839.1
- Oeu059346.1
- Oeu059352.1
- Oeu059528.1
- Oeu059529.1
- Oeu063787.1
- Oeu064130.1
- Oeu064330.1
- Oeu064461.1

Identifier: 26.9
Parent bin: External stimuli response
Child terms with annotated genes: External stimuli response > pathogen > pattern-triggered immunity (PTI) network (29); External stimuli response > pathogen > effector-triggered immunity (ETI) network (33); External stimuli response > pathogen > defense mechanisms (40)
